Ligand: UCN
Organism: Ovis aries

Receptors in cell-cell communication lists:
1. CRHR1 (Corticotropin-releasing hormone receptor 1): listed by ConnectomeDB2025; inferred from the human pair; PMID 11123370, 11416224, 15450949, 8612563, 9423932
2. CRHR2: listed by ConnectomeDB2025; inferred from the human pair; PMID 11123370, 11416224, 15450949, 8612563, 9423932